IMP biosynthesis via de novo pathway in Thermotoga neapolitana DSM 4359

Class: Purine metabolism. Proteins placed by automatic annotation (unreviewed entries).

Sub-pathway: N(1)-(5-phospho-D-ribosyl)glycinamide from 5-phospho-alpha-D-ribose 1-diphosphate
Step 1 of 2: amidophosphoribosyltransferase (EC 2.4.2.14). Genes: purF (CTN_1327, B9K970)
  5-phospho-beta-D-ribosylamine + L-glutamate + diphosphate = 5-phospho-alpha-D-ribose 1-diphosphate + L-glutamine + H2O [RHEA:14905]
Step 2 of 2: phosphoribosylamine--glycine ligase (EC 6.3.4.13). Genes: purD (CTN_1324, B9K967)
  5-phospho-beta-D-ribosylamine + glycine + ATP = N(1)-(5-phospho-beta-D-ribosyl)glycinamide + ADP + phosphate + H(+) [RHEA:17453]

Sub-pathway: N(2)-formyl-N(1)-(5-phospho-D-ribosyl)glycinamide from N(1)-(5-phospho-D-ribosyl)glycinamide (10-formyl THF route)
Step 1 of 1: phosphoribosylglycinamide formyltransferase 1 (EC 2.1.2.2). Genes: purN (CTN_1326, B9K969)
  N(1)-(5-phospho-beta-D-ribosyl)glycinamide + (6R)-10-formyltetrahydrofolate = N(2)-formyl-N(1)-(5-phospho-beta-D-ribosyl)glycinamide + (6S)-5,6,7,8-tetrahydrofolate + H(+) [RHEA:15053]

Sub-pathway: 5-amino-1-(5-phospho-D-ribosyl)imidazole from N(2)-formyl-N(1)-(5-phospho-D-ribosyl)glycinamide
Step 1 of 2: phosphoribosylformylglycinamidine synthase (EC 6.3.5.3). Genes: purL (CTN_1328, B9K971), purS (CTN_1330, B9K973)
  N(2)-formyl-N(1)-(5-phospho-beta-D-ribosyl)glycinamide + L-glutamine + ATP + H2O = 2-formamido-N(1)-(5-O-phospho-beta-D-ribosyl)acetamidine + L-glutamate + ADP + phosphate + H(+) [RHEA:17129]
Step 1 of 2: phosphoribosylformylglycinamidine synthase (EC 6.3.5.3); glutaminase (EC 3.5.1.2). Genes: purQ (CTN_1329, B9K972)
  N(2)-formyl-N(1)-(5-phospho-beta-D-ribosyl)glycinamide + L-glutamine + ATP + H2O = 2-formamido-N(1)-(5-O-phospho-beta-D-ribosyl)acetamidine + L-glutamate + ADP + phosphate + H(+) [RHEA:17129]
  L-glutamine + H2O = L-glutamate + NH4(+) [RHEA:15889]
Step 2 of 2: phosphoribosylformylglycinamidine cyclo-ligase (EC 6.3.3.1). Genes: CTN_1323 (B9K966)
  2-formamido-N(1)-(5-O-phospho-beta-D-ribosyl)acetamidine + ATP = 5-amino-1-(5-phospho-beta-D-ribosyl)imidazole + ADP + phosphate + H(+) [RHEA:23032]

Sub-pathway: 5-amino-1-(5-phospho-D-ribosyl)imidazole-4-carboxylate from 5-amino-1-(5-phospho-D-ribosyl)imidazole (N5-CAIR route)
Step 1 of 2: 5-(carboxyamino)imidazole ribonucleotide synthase (EC 6.3.4.18). Genes: purK (CTN_0225, B9KBK5)
  5-amino-1-(5-phospho-beta-D-ribosyl)imidazole + hydrogencarbonate + ATP = 5-carboxyamino-1-(5-phospho-D-ribosyl)imidazole + ADP + phosphate + 2 H(+) [RHEA:19317]
Step 2 of 2: 5-(carboxyamino)imidazole ribonucleotide mutase (EC 5.4.99.18). Genes: purE (CTN_0226, B9KBK6)
  5-carboxyamino-1-(5-phospho-D-ribosyl)imidazole + H(+) = 5-amino-1-(5-phospho-D-ribosyl)imidazole-4-carboxylate [RHEA:13193]

Sub-pathway: 5-amino-1-(5-phospho-D-ribosyl)imidazole-4-carboxamide from 5-amino-1-(5-phospho-D-ribosyl)imidazole-4-carboxylate
Step 1 of 2: phosphoribosylaminoimidazolesuccinocarboxamide synthase (EC 6.3.2.6). Genes: CTN_1331 (B9K974)
  5-amino-1-(5-phospho-D-ribosyl)imidazole-4-carboxylate + L-aspartate + ATP = (2S)-2-[5-amino-1-(5-phospho-beta-D-ribosyl)imidazole-4-carboxamido]succinate + ADP + phosphate + 2 H(+) [RHEA:22628]
Step 2 of 2: adenylosuccinate lyase (EC 4.3.2.2). Genes: CTN_1472 (B9K9L5)
  (2S)-2-[5-amino-1-(5-phospho-beta-D-ribosyl)imidazole-4-carboxamido]succinate = 5-amino-1-(5-phospho-beta-D-ribosyl)imidazole-4-carboxamide + fumarate [RHEA:23920]
  N(6)-(1,2-dicarboxyethyl)-AMP = fumarate + AMP [RHEA:16853]

Not placed at a step:
Other members. Genes: CTN_1325 (B9K968)
